Target: Pdcd4
Organism: Rattus norvegicus (translated from human by orthology)
Identifier: Q9JID1
Protein name: Programmed cell death protein 4

Regulation collected from pathway and interaction resources:
Rps6kb1 (Ribosomal protein S6 kinase beta-1) inhibits Pdcd4 [ACSN, InnateDB, NCI-PID, PhosphoSite, REACH, RLIMS-P, SIGNOR, Sparser, Wang, dbPTM, iPTMnet, phosphoELM; PMID 11108711, 12713446, 15905173, 16286006, 17052453, 17053147, 18423201, 19339977, 19720745, 20647036, 20832730, 21233202, 16357133, 20661426, 23415227, 27028868, 12482958, 18296647, 19836969, 19901084, 21378410, 24405715, 25573956, 28692058, 28899909, 29806708, 30760284, 32843616, 33148274, 34727092]
Btrc inhibits Pdcd4 [ACSN, BioGRID, HINT, HPRD, InnateDB, LMPID, SIGNOR; PMID 12820959, 15071497, 15340381, 15688063, 16371461, 16611981, 16651270, 17053147, 18813803, 19797085, 18296647, 23056346, 33961781]
Fbxw11 acts on Pdcd4 [ACSN, HINT; PMID 12820959, 15071497, 15340381, 15688063, 16371461, 16611981, 16651270, 17053147, 18813803, 19797085, 19615732, 33961781]
Akt1 (RAC-alpha serine/threonine-protein kinase) inhibits Pdcd4 [HPRD, InnateDB, Kinexus, PhosphoSite, SIGNOR, dbPTM, iPTMnet, phosphoELM; PMID 16357133, 18669648, 17053147, 18296647, 16964243, 17081983, 17287340, 18187866]
Rps6kb2 inhibits Pdcd4 [ACSN, SIGNOR, iPTMnet; PMID 17053147, 18296647]
Signalling regulators without a cited paper, each activates Pdcd4: Erbb2, Tgfb1 [Wang]
Signalling regulators without a cited paper, each acts on Pdcd4: Pdk1 [HPRD, PhosphoSite, phosphoELM]; Rps6ka1 [PhosphoSite]; Rps6ka2 [iPTMnet]
A0A8I5ZY95 induces transcription of Pdcd4 [ARACNe-GTEx, ExTRI, GEREDB, HOCOMOCO, JASPAR, TRRUST, DoRothEA confidence B; PMID 11313950, 11470166, 12082539, 23606399]
A0A0G2JSI8 regulates transcription of Pdcd4 [HTRIdb; PMID 20610535]
A6IW45 induces transcription of Pdcd4 [GOA; PMID 26314965]
Foxp3 regulates transcription of Pdcd4 [HTRIdb; PMID 20554955]
Nfkb1 represses transcription of Pdcd4 [GOA; PMID 24676391]
Phosphorylation at Ser67 by Rps6kb1 [KEA, NCI-PID, PhosphoSite, REACH, RLIMS-P, SIGNOR, Sparser, dbPTM, phosphoELM; PMID 16357133, 12482958, 17053147, 18296647, 19836969, 21378410, 24405715, 25573956, 28692058, 28899909, 29806708, 30760284, 32843616, 33148274, 34727092]; Akt1 [KEA, NCI-PID, PhosphoSite, REACH, RLIMS-P, SIGNOR, Sparser, dbPTM, phosphoELM; PMID 16357133, 12482958, 17053147, 18296647, 19836969, 21378410, 24405715, 25573956, 28692058, 28899909, 29806708, 30760284, 32843616, 33148274, 34727092]; Pdk1 [PhosphoSite, phosphoELM]
Phosphorylation at Ser76 by Rps6ka1 [PhosphoSite]
Phosphorylation at Ser457 by Akt1 [HPRD, KEA, PhosphoSite, SIGNOR, dbPTM, phosphoELM; PMID 18669648, 16357133, 16964243, 17081983, 17287340, 18187866]; Rps6kb1 [PhosphoSite, REACH, Sparser; PMID 19901084, 33148274]; Rps6ka1 [PhosphoSite]; Pdk1 [HPRD, PhosphoSite, phosphoELM]
Binding partners, no direction known: Eif4a1 [DIP, HINT, IntAct, Lit-BM-17, SPIKE; PMID 18296639, 19204291, 17353931, 24413684, 33020149, 33961781, 38641729, 17053147, 22586265]; Eif4a2 [HINT, HuRI, IntAct, SPIKE; PMID 17353931, 25416956]; Eif4a3 [HuRI, IntAct; PMID 25416956, 32296183]; Pdcd4 [HINT, HPRD; PMID 12054647, 18296639, 19153607, 19204291]; Rpl5 [HINT, HPRD, Lit-BM-17, SPIKE; PMID 12054647, 35271311, 16189514]; Rplp1 [HPRD, SPIKE; PMID 12054647, 16189514]; Rps13 [HPRD, Lit-BM-17, SPIKE; PMID 12054647, 16189514]; Rps13 [HPRD, Lit-BM-17, SPIKE; PMID 12054647, 16189514]